Organism: Glycine max
Source: MapMan bin assignment (MapMan store resource 533)

Genes assigned to this bin (2):
- glyma.04g202000
- LOC100798196 (protein UNIFOLIATA)

MapMan bin: RNA biosynthesis > transcriptional regulation > transcription factor (LFY)
Identifier: 15.5.37
Parent bin: RNA biosynthesis > transcriptional regulation
